Gut microbiome atlas model msp_0181: genome-scale metabolic model of unclassified Marvinbryantia (metagenomic species pangenome msp_0181)
An automatically built model of a metagenomic species pangenome from the Human Gut Microbiome Atlas. It has no gene rules.

The model has 1677 reactions, 1605 metabolites and 0 genes. Metabolites by compartment: cytosol 1456, boundary 148, extracellularC 1.
The model file names no subsystems; reactions are grouped by the subsystem or pathway that their identifiers have in BiGG, VMH, KEGG or MetaCyc, so a group may be only a fragment of its pathway.

Subsystems (reactions, genes):
- Reactions with no subsystem: 488, 0
- Transport: 159, 0
- Exchange and demand reactions: 138, 0
- Purine metabolism: 68, 0
- Pyrimidine metabolism: 51, 0
- Porphyrin and chlorophyll metabolism: 42, 0
- Fatty acid biosynthesis: 37, 0
- Pentose and glucuronate interconversions: 29, 0
- Amino sugar and nucleotide sugar metabolism: 22, 0
- Cysteine and methionine metabolism: 22, 0
- Arginine and proline metabolism: 22, 0
- Galactose metabolism: 22, 0
- Glycolysis / Gluconeogenesis: 21, 0
- Glycine, serine and threonine metabolism: 19, 0
- Pentose phosphate pathway: 18, 0
- Aminoacyl-tRNA biosynthesis: 18, 0
- Starch and sucrose metabolism: 17, 0
- Nicotinate and nicotinamide metabolism: 17, 0
- Phenylalanine, tyrosine and tryptophan biosynthesis: 17, 0
- Alanine, aspartate and glutamate metabolism: 16, 0
- One carbon pool by folate: 16, 0
- Terpenoid backbone biosynthesis: 16, 0
- Lysine biosynthesis: 15, 0
- Glycerophospholipid metabolism: 15, 0
- Fructose and mannose metabolism: 15, 0
- Glycerolipid metabolism: 14, 0
- Folate biosynthesis: 13, 0
- Valine, leucine and isoleucine biosynthesis: 13, 0
- Histidine metabolism: 13, 0
- Pantothenate and CoA biosynthesis: 12, 0
- Ubiquinone and other terpenoid-quinone biosynthesis: 12, 0
- Drug metabolism - other enzymes: 11, 0
- Pyruvate metabolism: 10, 0
- Thiamine metabolism: 10, 0
- Peptidoglycan biosynthesis: 10, 0
- Citrate cycle (TCA cycle): 9, 0
- Chloroalkane and chloroalkene degradation: 9, 0
- Vitamin B6 metabolism: 8, 0
- Riboflavin metabolism: 7, 0
- Streptomycin biosynthesis: 7, 0
- Cyanoamino acid metabolism: 7, 0
- Propanoate metabolism: 7, 0
- Butanoate metabolism: 7, 0
- Selenocompound metabolism: 7, 0
- Nitrogen metabolism: 6, 0
- Glutathione metabolism: 6, 0
- Glyoxylate and dicarboxylate metabolism: 6, 0
- Tryptophan metabolism: 6, 0
- Valine, leucine and isoleucine degradation: 6, 0
- Sphingolipid metabolism: 6, 0
- Benzoate degradation: 5, 0
- Phenylalanine metabolism: 5, 0
- Sulfur metabolism: 5, 0
- Methane metabolism: 5, 0
- Aminobenzoate degradation: 5, 0
- Chlorocyclohexane and chlorobenzene degradation: 5, 0
- Lysine degradation: 4, 0
- beta-Alanine metabolism: 4, 0
- Carbon fixation in photosynthetic organisms: 4, 0
- Tyrosine metabolism: 4, 0
- Ascorbate and aldarate metabolism: 4, 0
- Phenylpropanoid biosynthesis: 4, 0
- D-Glutamine and D-glutamate metabolism: 3, 0
- D-Alanine metabolism: 3, 0
- Nitrotoluene degradation: 3, 0
- Taurine and hypotaurine metabolism: 2, 0
- Synthesis and degradation of ketone bodies: 2, 0
- Biotin metabolism: 2, 0
- Inositol phosphate metabolism: 2, 0
- L-idonate degradation: 2, 0
- Phosphonate and phosphinate metabolism: 2, 0
- Styrene degradation: 2, 0
- Butirosin and neomycin biosynthesis: 2, 0
- Limonene and pinene degradation: 2, 0
- Biosynthesis of ansamycins: 2, 0
- Naphthalene degradation: 2, 0
- adenosylcobalamin biosynthesis II (aerobic): 2, 0
- Retinol metabolism: 2, 0
- (aminomethyl)phosphonate degradation: 1, 0
- superoxide radicals degradation: 1, 0
- glucose and glucose-1-phosphate degradation: 1, 0
- superpathway of chorismate metabolism: 1, 0
- S-methyl-5-thio-alpha-D-ribose 1-phosphate degradation II: 1, 0
- sorbitol biosynthesis II: 1, 0
- glycerol degradation V: 1, 0
- choline-O-sulfate degradation: 1, 0
- succinoglycan biosynthesis: 1, 0
- D-arabinose degradation II: 1, 0
- 4-hydroxyphenylacetate degradation: 1, 0
- sedoheptulose bisphosphate bypass: 1, 0
- L-lysine biosynthesis I: 1, 0
- glycocholate metabolism (bacteria): 1, 0
- Tropane, piperidine and pyridine alkaloid biosynthesis: 1, 0
- alpha-Linolenic acid metabolism: 1, 0
- superpathway of seleno-compound metabolism: 1, 0
- Caprolactam degradation: 1, 0
- Steroid hormone biosynthesis: 1, 0
- D-Arginine and D-ornithine metabolism: 1, 0
- enterobacterial common antigen biosynthesis: 1, 0
- Lipopolysaccharide biosynthesis: 1, 0
- lactose degradation II: 1, 0
- poly(ribitol phosphate) wall teichoic acid biosynthesis I (B. subtilis): 1, 0
- Xylene degradation: 1, 0
- Metabolism of xenobiotics by cytochrome P450: 1, 0
- glycine betaine biosynthesis IV (from glycine): 1, 0
- kojibiose degradation: 1, 0
- long-chain fatty acid activation: 1, 0
- Fatty Acid Degradation: 1, 0
- S-adenosyl-L-methionine cycle I: 1, 0
- Ether lipid metabolism: 1, 0
- Glycosphingolipid biosynthesis - ganglio series: 1, 0
- Penicillin and cephalosporin biosynthesis: 1, 0
- UREA CYCLE: 1, 0
- vancomycin resistance I: 1, 0
- Biosynthesis of unsaturated fatty acids: 1, 0
- superpathway of fatty acid biosynthesis II (plant): 1, 0
- superpathway of branched chain amino acid biosynthesis: 1, 0
- superpathway of phospholipid biosynthesis I (bacteria): 1, 0
- Flavone and flavonol biosynthesis: 1, 0
- Primary bile acid biosynthesis: 1, 0
- ketogluconate metabolism: 1, 0
- Polyketide sugar unit biosynthesis: 1, 0
- ATP biosynthesis: 1, 0
- L-leucine degradation I: 1, 0

Biomass reaction Biomass_Bacteria: 54.613 H2O + 59.98 ATP + 0.001787 NAD + 4.5e-05 NADH + 0.000335 NADPH + 0.000112 NADP + 0.000168 CoA + 0.01128 NH3 + 0.000223 FAD + 0.000223 Pyridoxal phosphate + 0.000223 S-Adenosyl-L-methionine + 0.000279 Acetyl-CoA + 0.2557 L-Glutamate + 0.000223 Heme + 0.003008 Mn2+ + 0.5953 Glycine + 0.003008 Zn2+ + 0.4991 L-Alanine + 0.2091 GTP + 0.3334 L-Lysine + 0.2342 L-Aspartate + 0.000223 GSH + 0.00376 Sulfate + 0.2874 L-Arginine + 0.1298 CTP + 0.2557 L-Glutamine + 0.2097 L-Serine + 0.000223 TPP + 0.003008 Cu2+ + 0.1493 L-Methionine + 0.1401 UTP + 0.004512 Ca2+ + 0.05523 L-Tryptophan + 0.18 L-Phenylalanine + 0.134 L-Tyrosine + 3.1e-05 Malonyl-CoA + 9.8e-05 Succinyl-CoA + 0.08899 L-Cysteine + 0.000223 Tetrahydrofolate + 0.004512 Cl- + 0.4378 L-Leucine + 0.02481 dATP + 0.03327 Putrescine + 0.0921 L-Histidine + 0.000223 5-10-Methylenetetrahydrofolate + 0.2148 L-Proline + 0.2342 L-Asparagine + 0.003008 Co2+ + 0.4119 L-Valine + 0.2465 L-Threonine + 0.000223 10-Formyltetrahydrofolate + 0.000223 Chorismate + 0.000223 Riboflavin + 0.02561 dGTP + 0.007519 Mg + 0.006744 Spermidine + 0.2823 L-Isoleucine + 0.000223 5-Methyltetrahydrofolate + 0.02561 dCTP + 0.02481 TTP + 0.000223 Siroheme + 5.5e-05 Bactoprenyl diphosphate + 0.006767 Fe2+ + 0.006767 fe3 + 0.001345 two linked disacharide tripeptide murein units (uncrosslinked, middle of chain) + 0.000605 two disacharide linked murein units, tripeptide crosslinked tetrapeptide (A2pm->D-ala) (middle of chain) + 0.005381 two linked disacharide tetrapeptide murein units (uncrosslinked, middle of chain) + 0.005448 two disacharide linked murein units, tetrapeptide corsslinked tetrapeptide (A2pm->D-ala) (middle of chain) + 0.000673 three disacharide linked murein units (tetrapeptide crosslinked tetrapeptide (A2pm->D-ala) & tetrapeptide corsslinked tetrapeptide (A2pm->D-ala)) (middle of chain) => 59.81 ADP + 58.8062 Phosphate + 0.7498 PPi + 59.81 H+ + Biomass